Biotin biosynthesis in Torulaspora globosa

Class: Cofactor biosynthesis. Proteins placed by automatic annotation (unreviewed entries).

Other members. Genes: HG536_0A00120 (A0A7G3ZG54), HG536_0E00160 (A0A7G3ZHX0), HG536_0E00170 (A0A7G3ZHX1), HG536_0F00900 (A0A7G3ZJS9), HG537_0A08310 (A0A7H9HL84), HG537_0E00170 (A0A7H9HSF0), HG537_0E00180 (A0A7H9HW28), HG537_0E06020 (A0A7H9HXK6)
